Organism: Mycetomoellerius zeteki. Proteins placed by automatic annotation (unreviewed entries).

Other members. Genes: ALC60_08114 (A0A151WXN6)

Pathway: 3',5'-cyclic AMP degradation (purine metabolism) in Mycetomoellerius zeteki.
